Regulon: Brast04G090000 targets (part 1 of 3)
Species: Brachypodium stacei
Database: PlantRegMap
Method: promoter scan with the factor's binding motif, no further support

Genes with the motif in their promoter (4330):
Brast02G147700, Brast03G177400, Brast08G064000, Brast02G098300, Brast01G310500, Brast02G234900, Brast05G189500, Brast05G217800, Brast09G105100, Brast08G250400, Brast01G383200, Brast07G042700, Brast01G238800, Brast02G285200, Brast03G114600, Brast04G168200, Brast08G011900, Brast01G153700, Brast05G140200, Brast01G166200, Brast05G273500, Brast05G149500, Brast01G166300, Brast04G313600, Brast05G290800,
Brast06G214400, Brast09G069600, Brast07G120600, Brast08G145800, Brast02G393700, Brast03G151200, Brast01G286300, Brast01G163600, Brast02G048400, Brast03G120200, Brast08G170400, Brast07G113700, Brast06G038500, Brast02G058900, Brast02G238000, Brast09G031200, Brast05G081100, Brast04G342500, Brast10G047000, Brast06G237600, Brast03G107000, Brast02G199400, Brast02G324600, Brast01G188000, Brast07G216300,
Brast05G290100, Brast01G400700, Brast05G055500, Brast09G264500, Brast10G151700, Brast09G157900, Brast07G103800, Brast09G001900, Brast01G001600, Brast03G168300, Brast08G074800, Brast08G180100, Brast02G132500, Brast05G141300, Brast10G085400, Brast03G113800, Brast05G294900, Brast02G116000, Brast04G062600, Brast09G253900, Brast07G040000, Brast04G116900, Brast06G058700, Brast09G131100, Brast07G004000,
Brast09G256600, Brast09G254000, Brast04G119200, Brast03G075000, Brast05G244100, Brast05G009100, Brast07G052000, Brast04G267800, Brast09G064400, Brast09G181800, Brast07G184500, Brast03G307700, Brast07G128200, Brast02G065400, Brast02G281600, Brast03G063500, Brast08G193900, Brast02G071900, Brast05G195100, Brast05G048500, Brast04G341700, Brast09G042700, Brast03G094500, Brast03G086200, Brast07G037700,
Brast05G052200, Brast05G264800, Brast10G006400, Brast08G061600, Brast02G131500, Brast04G280900, Brast10G052700, Brast10G020700, Brast01G386900, Brast01G137000, Brast10G197300, Brast01G013900, Brast06G072700, Brast09G147700, Brast01G054100, Brast04G087400, Brast02G254700, Brast01G326700, Brast03G046300, Brast07G045200, Brast01G033200, Brast02G099500, Brast05G207500, Brast02G353500, Brast03G270700,
Brast02G276800, Brast04G114100, Brast02G135600, Brast02G309500, Brast03G160300, Brast08G222200, Brast07G119200, Brast05G090700, Brast05G194700, Brast07G148100, Brast05G018500, Brast06G183900, Brast02G156200, Brast01G273800, Brast09G108500, Brast05G220400, Brast06G243600, Brast02G360800, Brast08G009600, Brast02G311100, Brast10G025800, Brast05G068500, Brast01G177000, Brast01G020600, Brast04G015300,
Brast07G197200, Brast05G000400, Brast04G295400, Brast06G141800, Brast09G167400, Brast08G073700, Brast10G113500, Brast10G154000, Brast03G017900, Brast10G031900, Brast04G042200, Brast09G063000, Brast01G156700, Brast02G373200, Brast03G094700, Brast08G128100, Brast07G086700, Brast04G161200, Brast07G056200, Brast04G302100, Brast01G295500, Brast01G266400, Brast04G082600, Brast06G117000, Brast02G117700,
Brast01G403300, Brast01G020900, Brast08G055200, Brast04G341600, Brast08G171600, Brast09G199100, Brast10G010600, Brast05G161200, Brast07G201200, Brast06G016000, Brast05G105000, Brast09G234300, Brast02G132200, Brast10G081800, Brast04G328300, Brast02G375500, Brast03G228100, Brast04G305500, Brast08G080200, Brast06G227500, Brast07G073600, Brast04G292100, Brast05G215000, Brast06G001600, Brast06G145600,
Brast03G245500, Brast08G012000, Brast02G322800, Brast03G090600, Brast03G274800, Brast07G190000, Brast09G052500, Brast10G100400, Brast02G199100, Brast10G042100, Brast04G315200, Brast08G081100, Brast08G013100, Brast02G350000, Brast03G306600, Brast02G209600, Brast01G216500, Brast08G062500, Brast08G214200, Brast06G166200, Brast02G321500, Brast07G091500, Brast09G246100, Brast02G106200, Brast01G383300,
Brast07G001100, Brast07G051600, Brast03G101100, Brast10G188500, Brast07G159900, Brast05G050500, Brast02G171000, Brast07G108900, Brast07G201300, Brast03G196500, Brast09G233800, Brast10G137800, Brast06G246600, Brast09G197800, Brast07G155500, Brast02G244100, Brast01G052200, Brast03G012500, Brast02G184000, Brast07G037200, Brast08G144400, Brast04G040000, Brast09G040500, Brast04G275500, Brast09G269100,
Brast06G043200, Brast08G194900, Brast05G005800, Brast06G150900, Brast04G027600, Brast07G029400, Brast10G174500, Brast02G006900, Brast01G041700, Brast07G112200, Brast10G182600, Brast07G193600, Brast02G146100, Brast09G161100, Brast07G186800, Brast03G161600, Brast02G185500, Brast02G147500, Brast04G148700, Brast04G316400, Brast09G162100, Brast03G277000, Brast07G101200, Brast01G029900, Brast01G314000,
Brast09G071700, Brast09G256100, Brast07G024700, Brast09G080700, Brast05G196600, Brast02G308300, Brast03G263000, Brast07G238700, Brast05G090100, Brast03G018700, Brast09G004600, Brast06G127600, Brast04G167600, Brast07G012200, Brast06G050000, Brast04G271600, Brast09G260300, Brast04G100100, Brast02G087100, Brast10G010700, Brast06G023300, Brast03G100100, Brast02G331900, Brast10G151000, Brast08G081500,
Brast01G338300, Brast05G292200, Brast02G007500, Brast09G211600, Brast03G048600, Brast10G144900, Brast06G071200, Brast01G028000, Brast03G183500, Brast01G381700, Brast03G082800, Brast05G168400, Brast09G098900, Brast02G248700, Brast06G118300, Brast06G109300, Brast04G168100, Brast04G259000, Brast05G197100, Brast01G123400, Brast07G053000, Brast05G072700, Brast02G265500, Brast03G313100, Brast09G198200,
Brast02G170200, Brast08G234400, Brast03G222200, Brast10G157000, Brast01G383500, Brast04G053000, Brast02G354900, Brast05G079600, Brast01G162300, Brast06G246200, Brast05G059100, Brast10G093400, Brast02G317900, Brast01G110000, Brast01G309200, Brast10G142500, Brast02G047900, Brast02G312400, Brast05G157400, Brast01G308100, Brast03G038100, Brast04G217100, Brast08G187300, Brast02G013400, Brast01G298400,
Brast09G136200, Brast08G166900, Brast04G058400, Brast05G061600, Brast05G138900, Brast05G246700, Brast04G325100, Brast08G153200, Brast08G205900, Brast02G347600, Brast02G357800, Brast10G005300, Brast03G074300, Brast02G124000, Brast09G055400, Brast01G031200, Brast03G149200, Brast04G258100, Brast03G161500, Brast06G226200, Brast06G236700, Brast03G209500, Brast10G018500, Brast01G066000, Brast02G387800,
Brast08G240900, Brast01G051100, Brast03G292000, Brast04G249800, Brast01G084400, Brast06G048300, Brast05G090300, Brast08G210000, Brast05G054300, Brast05G172300, Brast07G066500, Brast10G033300, Brast04G003800, Brast07G117900, Brast01G104200, Brast03G235600, Brast03G098700, Brast02G060200, Brast09G243500, Brast04G202000, Brast10G086800, Brast02G248200, Brast07G210700, Brast04G049400, Brast02G182200,
Brast01G375600, Brast04G313400, Brast02G233800, Brast05G241400, Brast04G163300, Brast03G017700, Brast02G302300, Brast08G233000, Brast05G127100, Brast07G053800, Brast08G178000, Brast02G353600, Brast09G104700, Brast07G007800, Brast02G077500, Brast05G243500, Brast05G097400, Brast07G118400, Brast04G066700, Brast01G289200, Brast10G121700, Brast09G062200, Brast03G045600, Brast02G190600, Brast07G217600,
Brast06G125700, Brast05G156600, Brast10G070000, Brast03G307500, Brast01G035800, Brast03G043600, Brast05G285200, Brast09G028700, Brast05G160100, Brast03G256700, Brast04G271700, Brast06G015700, Brast07G234200, Brast04G211100, Brast01G027700, Brast02G023000, Brast01G087400, Brast04G104000, Brast09G018400, Brast03G208800, Brast02G120400, Brast04G008700, Brast07G201600, Brast01G033500, Brast05G012400,
Brast01G340900, Brast08G169000, Brast04G337500, Brast02G162000, Brast02G283400, Brast01G413800, Brast04G208800, Brast03G082700, Brast02G384200, Brast02G199900, Brast04G115300, Brast01G072900, Brast06G205400, Brast07G195600, Brast01G230800, Brast08G167100, Brast07G237700, Brast03G228500, Brast09G078200, Brast07G159600, Brast02G178900, Brast08G240700, Brast04G342000, Brast09G137500, Brast07G077300,
Brast06G164100, Brast08G042000, Brast10G025400, Brast07G211200, Brast03G210900, Brast02G111400, Brast09G064900, Brast07G246200, Brast02G323100, Brast02G152300, Brast04G232700, Brast10G119400, Brast01G149000, Brast04G057100, Brast05G009300, Brast02G243700, Brast01G388500, Brast04G281700, Brast04G338500, Brast10G028100, Brast02G044200, Brast10G028400, Brast09G151700, Brast04G171100, Brast03G075200,
Brast03G236100, Brast04G059800, Brast01G336800, Brast05G065800, Brast06G157000, Brast09G132400, Brast04G238400, Brast05G195700, Brast03G102600, Brast05G068300, Brast01G272900, Brast06G166300, Brast03G153600, Brast01G311200, Brast01G383600, Brast07G074300, Brast07G246300, Brast05G245200, Brast01G113900, Brast07G198000, Brast01G003200, Brast08G239000, Brast03G283300, Brast05G040900, Brast08G012900,
Brast02G031800, Brast02G016400, Brast09G099700, Brast01G302600, Brast02G013200, Brast05G173700, Brast07G150900, Brast08G020300, Brast01G228400, Brast05G184700, Brast06G057700, Brast02G268700, Brast05G078800, Brast04G278500, Brast09G195300, Brast04G314800, Brast05G098000, Brast07G207700, Brast10G194500, Brast02G132600, Brast01G061100, Brast03G071900, Brast09G020200, Brast08G229100, Brast10G155000,
Brast01G164100, Brast07G123100, Brast09G202800, Brast10G192800, Brast01G041800, Brast08G222500, Brast04G305900, Brast05G029000, Brast06G230100, Brast07G155700, Brast05G159100, Brast01G095700, Brast02G041900, Brast01G145700, Brast08G068500, Brast02G031300, Brast09G040800, Brast09G029700, Brast03G173700, Brast02G129900, Brast01G260300, Brast07G175800, Brast02G032400, Brast03G007200, Brast02G196600,
Brast01G160000, Brast06G006500, Brast08G032100, Brast03G271000, Brast03G307800, Brast01G075600, Brast01G144500, Brast10G070200, Brast01G009900, Brast06G079200, Brast06G213800, Brast08G154200, Brast06G065800, Brast09G249300, Brast10G177900, Brast03G043100, Brast06G193900, Brast03G149600, Brast08G108300, Brast03G153200, Brast04G060700, Brast03G246400, Brast02G006100, Brast09G205700, Brast03G212300,
Brast06G165000, Brast04G309400, Brast02G080400, Brast02G086100, Brast03G149400, Brast01G147800, Brast05G182200, Brast09G044700, Brast04G273700, Brast02G212900, Brast01G110200, Brast09G088500, Brast10G027500, Brast04G192300, Brast01G215400, Brast01G183300, Brast01G171500, Brast04G068000, Brast07G111200, Brast04G072000, Brast04G277300, Brast02G214400, Brast02G208100, Brast03G006600, Brast02G051900,
Brast04G028500, Brast01G343800, Brast10G015300, Brast01G154500, Brast07G050600, Brast08G172500, Brast03G242700, Brast05G211800, Brast03G199200, Brast01G325300, Brast04G336500, Brast06G192800, Brast01G277500, Brast05G161900, Brast05G226300, Brast02G276600, Brast06G136200, Brast02G028100, Brast01G213900, Brast10G107200, Brast01G268300, Brast05G107300, Brast08G121100, Brast09G268400, Brast05G104600,
Brast03G058400, Brast05G158100, Brast08G045100, Brast01G403000, Brast01G290400, Brast01G382100, Brast02G312200, Brast04G188200, Brast07G242100, Brast10G162000, Brast06G149900, Brast08G126100, Brast02G066200, Brast03G053700, Brast08G217500, Brast04G047600, Brast03G110600, Brast10G005100, Brast03G064900, Brast07G132600, Brast06G116500, Brast04G317200, Brast01G115700, Brast09G197600, Brast03G023200,
Brast09G209400, Brast07G025300, Brast07G003400, Brast06G143000, Brast05G055900, Brast10G050100, Brast03G132200, Brast10G125700, Brast09G241800, Brast09G156900, Brast09G252000, Brast09G129400, Brast04G292600, Brast03G190100, Brast04G299200, Brast08G005700, Brast10G113200, Brast07G246000, Brast01G142600, Brast09G001600, Brast05G246100, Brast04G003700, Brast04G080700, Brast05G147400, Brast05G117500,
Brast01G169100, Brast03G106200, Brast10G018600, Brast07G084000, Brast02G395300, Brast02G005500, Brast09G134000, Brast06G151500, Brast04G322200, Brast03G258300, Brast09G173200, Brast10G100200, Brast05G098200, Brast09G081000, Brast04G284800, Brast02G394100, Brast10G041500, Brast10G168300, Brast02G159900, Brast08G145500, Brast04G038800, Brast02G184200, Brast03G036800, Brast10G082800, Brast10G027900,
Brast05G039800, Brast01G272200, Brast03G104200, Brast03G060100, Brast04G225400, Brast08G236500, Brast03G274200, Brast09G037800, Brast08G246500, Brast07G126700, Brast06G093600, Brast06G193800, Brast06G087100, Brast03G210400, Brast04G286900, Brast05G225200, Brast06G147900, Brast04G220600, Brast03G060200, Brast02G028400, Brast04G316600, Brast02G086500, Brast10G110100, Brast01G283600, Brast05G007900,
Brast03G242000, Brast10G078400, Brast10G109900, Brast03G306500, Brast05G185100, Brast05G213200, Brast10G182100, Brast02G394700, Brast05G007600, Brast03G182500, Brast01G133700, Brast02G114700, Brast06G103700, Brast09G048600, Brast02G113000, Brast04G336600, Brast04G105100, Brast09G120200, Brast05G277900, Brast04G269800, Brast07G081000, Brast01G064500, Brast09G159600, Brast05G198700, Brast07G176000,
Brast05G144900, Brast07G014300, Brast09G160900, Brast10G061200, Brast07G206400, Brast02G294900, Brast05G051100, Brast08G199400, Brast10G055400, Brast05G197000, Brast04G174900, Brast02G228900, Brast06G018800, Brast03G150800, Brast02G144800, Brast09G110900, Brast04G254300, Brast10G094100, Brast02G007800, Brast06G154900, Brast04G106200, Brast03G154300, Brast05G249200, Brast06G045900, Brast05G028700,
Brast10G049700, Brast06G058200, Brast04G335500, Brast09G167600, Brast10G117800, Brast08G158800, Brast01G206700, Brast02G108200, Brast07G167100, Brast02G334300, Brast10G132600, Brast07G208600, Brast09G077900, Brast10G090800, Brast04G193900, Brast02G175400, Brast05G149100, Brast06G127400, Brast03G090200, Brast07G192100, Brast09G267700, Brast01G123500, Brast07G115500, Brast06G090600, Brast10G200200,
Brast02G385000, Brast09G002200, Brast02G253900, Brast07G214300, Brast03G098200, Brast03G014800, Brast03G118200, Brast02G194600, Brast06G234500, Brast02G098100, Brast02G130800, Brast01G131600, Brast08G131700, Brast02G370600, Brast01G170400, Brast06G071900, Brast04G194000, Brast04G334500, Brast04G051700, Brast08G146800, Brast09G214400, Brast01G127400, Brast03G277500, Brast02G388900, Brast06G142100,
Brast06G224400, Brast02G372800, Brast01G245200, Brast04G156300, Brast02G003300, Brast04G143000, Brast09G209100, Brast07G142900, Brast08G010600, Brast05G046100, Brast02G025700, Brast04G309100, Brast02G062500, Brast10G025700, Brast03G001100, Brast07G051100, Brast10G101400, Brast10G158700, Brast07G152200, Brast06G098000, Brast09G073900, Brast01G355800, Brast05G289500, Brast03G121100, Brast08G239800,
Brast07G104700, Brast01G109800, Brast02G215800, Brast01G165100, Brast05G188100, Brast08G173400, Brast08G119500, Brast02G259400, Brast09G087100, Brast09G003100, Brast04G085700, Brast09G049500, Brast05G290600, Brast08G172400, Brast07G235100, Brast04G332000, Brast04G336400, Brast03G130500, Brast02G265300, Brast03G017100, Brast04G004000, Brast10G019700, Brast04G284300, Brast01G023900, Brast09G022600,
Brast03G045700, Brast01G408100, Brast07G013900, Brast05G090500, Brast07G008900, Brast01G397000, Brast04G138300, Brast08G136300, Brast03G197400, Brast01G217900, Brast02G170600, Brast08G190400, Brast07G080700, Brast07G119900, Brast08G120600, Brast01G137200, Brast09G002300, Brast06G065500, Brast10G037000, Brast09G163200, Brast10G131600, Brast05G248900, Brast09G257400, Brast03G213400, Brast07G036300,
Brast05G037600, Brast08G092500, Brast01G271800, Brast08G000700, Brast03G212400, Brast02G068900, Brast02G164100, Brast08G100300, Brast02G198200, Brast02G193600, Brast05G088200, Brast06G085200, Brast02G287100, Brast10G176800, Brast07G083000, Brast04G183300, Brast05G291700, Brast07G136800, Brast04G308800, Brast02G350900, Brast04G307600, Brast05G012000, Brast05G112500, Brast03G260000, Brast04G094500,
Brast05G010900, Brast06G243000, Brast01G283900, Brast09G271100, Brast05G119800, Brast08G041800, Brast06G223700, Brast02G384000, Brast03G229300, Brast02G306800, Brast10G102000, Brast04G291000, Brast05G260900, Brast02G332100, Brast08G109800, Brast04G105400, Brast01G348200, Brast07G099100, Brast08G239300, Brast07G096300, Brast03G191700, Brast04G332500, Brast03G107300, Brast05G297800, Brast05G207300,
Brast06G068300, Brast03G163700, Brast02G013100, Brast05G298200, Brast04G250700, Brast08G203000, Brast10G152800, Brast01G396400, Brast04G108100, Brast08G194000, Brast03G044300, Brast09G158200, Brast01G400000, Brast08G247600, Brast01G067200, Brast03G040100, Brast04G340900, Brast02G245300, Brast01G327100, Brast05G035100, Brast04G121600, Brast01G346800, Brast02G237100, Brast02G274400, Brast06G048200,
Brast07G050300, Brast01G306900, Brast08G046300, Brast08G213200, Brast03G295000, Brast08G148900, Brast04G244900, Brast01G057500, Brast02G226500, Brast02G057400, Brast10G048000, Brast02G324700, Brast03G150900, Brast02G149600, Brast07G004600, Brast01G375100, Brast07G044200, Brast02G391800, Brast09G220000, Brast10G159000, Brast05G227600, Brast03G212200, Brast06G061800, Brast02G152800, Brast08G048400,
Brast04G154400, Brast10G092300, Brast01G084900, Brast01G248800, Brast05G218900, Brast09G172400, Brast03G139600, Brast10G067100, Brast03G153000, Brast07G134300, Brast02G090400, Brast03G230100, Brast01G212000, Brast05G164100, Brast06G178900, Brast01G281600, Brast08G150700, Brast06G218500, Brast06G016100, Brast08G007500, Brast04G035200, Brast07G149000, Brast03G148100, Brast01G396000, Brast01G390000,
Brast05G098500, Brast02G386300, Brast03G168700, Brast08G096600, Brast03G029000, Brast04G279600, Brast10G059600, Brast06G222200, Brast02G373900, Brast05G093000, Brast08G046700, Brast09G187600, Brast01G294100, Brast02G124100, Brast01G039900, Brast01G257000, Brast05G298100, Brast10G031600, Brast02G159600, Brast01G275600, Brast07G221800, Brast07G163500, Brast03G005200, Brast08G045800, Brast02G028000,
Brast04G019500, Brast01G268500, Brast05G233700, Brast08G032200, Brast03G173400, Brast03G223300, Brast04G335400, Brast06G191600, Brast10G086600, Brast01G067700, Brast09G169100, Brast03G100800, Brast01G183400, Brast02G346500, Brast03G285900, Brast01G112400, Brast01G125600, Brast03G248400, Brast01G194500, Brast06G139900, Brast05G274500, Brast04G144300, Brast08G198900, Brast09G019300, Brast09G220600,
Brast05G008700, Brast06G102700, Brast09G146300, Brast06G195400, Brast06G188500, Brast06G209300, Brast03G147600, Brast04G124700, Brast10G194300, Brast03G265200, Brast07G169600, Brast01G082200, Brast01G272300, Brast06G057000, Brast08G160600, Brast08G021300, Brast01G351200, Brast06G103000, Brast06G007500, Brast08G060600, Brast03G242100, Brast05G260700, Brast02G241300, Brast03G162300, Brast07G129900,
Brast01G276300, Brast10G007100, Brast04G090700, Brast01G352300, Brast03G311700, Brast06G061600, Brast07G041000, Brast02G249300, Brast05G300200, Brast05G281900, Brast03G054400, Brast10G093300, Brast06G025900, Brast01G186900, Brast01G304100, Brast06G028400, Brast05G271100, Brast02G274100, Brast07G207300, Brast10G164300, Brast01G411900, Brast04G201700, Brast03G176900, Brast08G064800, Brast03G232000,
Brast02G173800, Brast06G096600, Brast05G288600, Brast08G125000, Brast06G211600, Brast01G316000, Brast08G199800, Brast08G011800, Brast01G338400, Brast02G221500, Brast06G238400, Brast05G189900, Brast02G097500, Brast04G100200, Brast01G245800, Brast07G097900, Brast10G163500, Brast08G108400, Brast02G009200, Brast09G016900, Brast02G163000, Brast01G328400, Brast08G218200, Brast10G028700, Brast09G013000,
Brast05G262600, Brast09G196300, Brast03G156300, Brast04G341500, Brast02G198100, Brast05G008100, Brast01G155400, Brast06G133500, Brast01G083100, Brast08G077200, Brast02G246700, Brast01G097000, Brast01G234300, Brast07G234900, Brast01G381400, Brast01G219200, Brast01G180900, Brast02G055300, Brast05G284300, Brast06G068100, Brast10G103000, Brast01G374500, Brast06G153800, Brast10G168000, Brast01G007200,
Brast05G125200, Brast08G090900, Brast02G136300, Brast09G202700, Brast08G179700, Brast04G183700, Brast08G106700, Brast07G166400, Brast06G026800, Brast01G051800, Brast08G159600, Brast09G045700, Brast10G110600, Brast06G136000, Brast02G085700, Brast06G131500, Brast02G076700, Brast05G131300, Brast05G246400, Brast08G061700, Brast08G099800, Brast02G301300, Brast10G185800, Brast09G105800, Brast05G017400,
Brast08G176000, Brast03G260100, Brast09G028500, Brast02G275800, Brast03G071000, Brast02G325300, Brast04G062500, Brast02G358700, Brast04G250600, Brast03G023000, Brast04G313500, Brast03G001500, Brast02G315800, Brast10G122000, Brast02G314200, Brast02G322600, Brast09G146000, Brast07G050100, Brast05G192500, Brast08G013500, Brast05G058200, Brast03G271400, Brast09G239600, Brast05G184600, Brast05G237500,
Brast05G088900, Brast04G075900, Brast02G298800, Brast08G022600, Brast07G043600, Brast05G294700, Brast03G201800, Brast02G137200, Brast07G135300, Brast09G270400, Brast03G032500, Brast03G086000, Brast10G152200, Brast04G252900, Brast03G043200, Brast06G225500, Brast03G074700, Brast03G083200, Brast04G179600, Brast08G201000, Brast02G350700, Brast02G362100, Brast08G085300, Brast01G325100, Brast04G109800,
Brast02G132400, Brast08G079500, Brast09G192100, Brast10G094000, Brast03G134800, Brast01G164700, Brast02G198600, Brast01G113600, Brast08G012400, Brast10G062300, Brast04G305100, Brast01G279900, Brast03G011700, Brast08G220800, Brast02G007100, Brast05G118000, Brast10G137500, Brast07G087900, Brast09G059700, Brast05G121500, Brast04G298200, Brast05G258200, Brast03G186300, Brast07G079500, Brast05G195600,
Brast04G206100, Brast04G155300, Brast03G079800, Brast04G129900, Brast04G080300, Brast07G195500, Brast04G167200, Brast05G138200, Brast09G056000, Brast02G021300, Brast04G097400, Brast02G282200, Brast09G149600, Brast01G187300, Brast01G401100, Brast09G171800, Brast01G253500, Brast02G089400, Brast05G069700, Brast08G210300, Brast03G003300, Brast07G122600, Brast04G267100, Brast02G145800, Brast03G205300,
Brast09G113700, Brast07G043800, Brast04G148000, Brast03G244700, Brast01G324400, Brast09G138800, Brast04G160300, Brast09G172500, Brast03G075600, Brast05G048800, Brast02G384800, Brast02G382200, Brast04G331900, Brast04G251000, Brast06G198400, Brast10G022300, Brast02G263200, Brast01G160800, Brast02G387200, Brast02G330700, Brast03G180500, Brast06G156000, Brast06G000800, Brast08G046200, Brast05G293600,
Brast10G200300, Brast08G213300, Brast05G089300, Brast03G248800, Brast02G382000, Brast04G208500, Brast02G372400, Brast02G168600, Brast10G027400, Brast02G319700, Brast02G294000, Brast03G236700, Brast02G284900, Brast10G047200, Brast02G325800, Brast04G039700, Brast03G278500, Brast05G116600, Brast08G064500, Brast04G042500, Brast08G022400, Brast02G049500, Brast09G168700, Brast09G012200, Brast10G007700,
Brast10G181400, Brast02G279000, Brast02G393400, Brast07G033900, Brast02G123500, Brast08G203100, Brast06G033200, Brast01G098100, Brast07G200200, Brast03G265500, Brast05G258300, Brast09G209600, Brast03G301300, Brast02G115700, Brast08G034300, Brast04G175100, Brast01G129600, Brast08G179300, Brast07G231400, Brast05G074600, Brast07G147800, Brast05G297900, Brast05G166900, Brast02G129700, Brast09G157400,
Brast03G065200, Brast02G097300, Brast08G241300, Brast05G037900, Brast02G094900, Brast05G225600, Brast04G255800, Brast03G291000, Brast06G051700, Brast05G237300, Brast01G115900, Brast03G201200, Brast07G189300, Brast06G132100, Brast01G347600, Brast06G226700, Brast06G219000, Brast02G347500, Brast06G087500, Brast02G158600, Brast06G030600, Brast04G210700, Brast03G193200, Brast02G147100, Brast07G012700,
Brast05G056100, Brast03G294600, Brast02G262200, Brast01G148200, Brast09G063400, Brast01G213500, Brast03G261400, Brast02G252100, Brast08G140000, Brast09G098400, Brast01G360400, Brast05G007000, Brast06G089000, Brast09G122000, Brast02G171100, Brast01G074600, Brast03G164400, Brast06G029800, Brast02G164700, Brast02G197200, Brast10G120200, Brast02G282600, Brast05G067600, Brast05G018600, Brast01G003000
